RNA polymerase in Limihaloglobus sulfuriphilus SM-Chi-D1

Genome GCF_001999965.1 (Planctomycetota); 7 of 16 orthologous groups present.

- RpoA, DNA-directed RNA polymerase, alpha subunit/40 kD subunit (COG0202): SMSP2_RS11525 (WP_146684200.1, 434 aa), SMSP2_RS11870 (WP_146684262.1, 336 aa)
- RpoB, DNA-directed RNA polymerase, beta subunit/140 kD subunit (COG0085): SMSP2_RS08400 (WP_146683520.1, 1253 aa)
- RpoC, DNA-directed RNA polymerase, beta' subunit/160 kD subunit (COG0086): SMSP2_RS08395 (WP_146683519.1, 1422 aa)
- RpoD, DNA-directed RNA polymerase, sigma subunit (sigma70/sigma32) (COG0568): SMSP2_RS02695 (WP_222566389.1, 705 aa), SMSP2_RS05830 (WP_146683056.1, 561 aa)
- RpoE, DNA-directed RNA polymerase specialized sigma subunit, sigma24 family (COG1595): SMSP2_RS03275 (WP_146682594.1, 238 aa), SMSP2_RS04755 (WP_186804870.1, 189 aa), SMSP2_RS08475 (WP_146683532.1, 183 aa), SMSP2_RS11830 (WP_146684254.1, 163 aa), SMSP2_RS12455 (WP_146684371.1, 203 aa)
- RpoN, DNA-directed RNA polymerase specialized sigma subunit, sigma54 homolog (COG1508): SMSP2_RS14005 (WP_186804754.1, 491 aa)
- RpoZ, DNA-directed RNA polymerase, subunit K/omega (COG1758): SMSP2_RS14775 (WP_186804810.1, 78 aa)
Not found in this genome: RpoE (COG3343), RpoEps (COG5503), RpoF (COG1460), FliA (COG1191), RPB5 (COG2012), RPB7 (COG1095), RPB9 (COG1594), RPB11 (COG1761), RPC10 (COG1996)
